A KEGG organism pathway
Organism: Neorickettsia risticii (Prokaryotes > Bacteria > Alphaproteobacteria > Neorickettsia)
Genes are placed on KEGG's reference pathway by orthology. The organism may not use every step.

Reactions:
* Enzyme N6-(dihydrolipoyl)lysine => Enzyme N6-(lipoyl)lysine. Enzyme N6-(dihydrolipoyl)lysine + NAD+ <=> Enzyme N6-(lipoyl)lysine + NADH + H+ (R07618, EC 1.8.1.4). Catalysed by dihydrolipoyl dehydrogenase: lpdA-1 (NRI_0438), lpdA-2 (NRI_0648).
* Propanoyl-CoA => (S)-Methylmalonyl-CoA. ATP + Propanoyl-CoA + HCO3- <=> ADP + Orthophosphate + (S)-Methylmalonyl-CoA (R01859, EC 6.4.1.3). Catalysed by propionyl-CoA carboxylase alpha subunit: NRI_0781; propionyl-CoA carboxylase beta subunit: NRI_0763.

The pathway described above: Valine, leucine and isoleucine degradation - Neorickettsia risticii
KEGG pathway nri00280
Class: Metabolism > Amino acid metabolism
